Organism: Chloropsis hardwickii. Proteins placed by automatic annotation (unreviewed entries).

Member: trimethyllysine dioxygenase (EC 1.14.11.8). Genes: Tmlhe (CHLHAR_R08275, A0A850V979)
  N(6),N(6),N(6)-trimethyl-L-lysine + 2-oxoglutarate + O2 = (3S)-3-hydroxy-N(6),N(6),N(6)-trimethyl-L-lysine + succinate + CO2 [RHEA:14181]
Member: gamma-butyrobetaine dioxygenase (EC 1.14.11.1). Genes: Bbox1 (CHLHAR_R04076, A0A850V5A7)
  4-(trimethylamino)butanoate + 2-oxoglutarate + O2 = carnitine + succinate + CO2 [RHEA:24028]

Pathway: carnitine biosynthesis (amine and polyamine biosynthesis) in Chloropsis hardwickii.
